# Nicotinate and nicotinamide metabolism - Acinetobacter haemolyticus
KEGG pathway ahl00760
Organism: Acinetobacter haemolyticus (Prokaryotes > Bacteria > other Gammaproteobacteria > Acinetobacter)
The steps and any description are KEGG's general ones. This genome's genes are matched to them by orthology.
Class: Metabolism > Metabolism of cofactors and vitamins

NAD biosynthesis, aspartate => quinolinate => NAD (module M00115, partly present):
1. L-Aspartate => Iminoaspartate. L-Aspartate + Oxygen <=> Iminoaspartate + Hydrogen peroxide (R00481, EC 1.4.3.16). Catalysed by L-aspartate oxidase: AHTJS_04870. Alternatively: L-Aspartate + NAD+ <=> Iminoaspartate + NADH + H+ (R07410, EC 1.4.1.21). Catalysed by aspartate dehydrogenase: AHTJS_05510. Alternatively: L-Aspartate + NADP+ <=> Iminoaspartate + NADPH + H+ (R07407, EC 1.4.1.21). Catalysed by aspartate dehydrogenase: AHTJS_05510.
2. Iminoaspartate => Quinolinate. Quinolinate + 2 H2O + Orthophosphate <=> Iminoaspartate + Glycerone phosphate (R04292, EC 2.5.1.72). Catalysed by quinolinate synthase: AHTJS_12770.
3. Quinolinate => Nicotinate D-ribonucleotide. Nicotinate D-ribonucleotide + Diphosphate + CO2 <=> Quinolinate + 5-Phospho-alpha-D-ribose 1-diphosphate (R03348, EC 2.4.2.19). Catalysed by nicotinate-nucleotide pyrophosphorylase (carboxylating): AHTJS_16490.
4. Nicotinate D-ribonucleotide <=> Deamino-NAD+. Reaction R03005. No gene is listed for this step.
5. Deamino-NAD+ => NAD+. ATP + Deamino-NAD+ + L-Glutamine + H2O <=> AMP + Diphosphate + NAD+ + L-Glutamate (R00257, EC 6.3.5.1). Catalysed by NAD+ synthase (glutamine-hydrolysing): AHTJS_12020.

Further reactions:
Succinate semialdehyde => Succinate. Succinate semialdehyde + NAD+ + H2O <=> Succinate + NADH + H+ (R00713, EC 1.2.1.16). Catalysed by succinate-semialdehyde dehydrogenase / glutarate-semialdehyde dehydrogenase: gabD (AHTJS_00945).
Succinate semialdehyde => Succinate. Succinate semialdehyde + NADP+ + H2O <=> Succinate + NADPH + H+ (R00714, EC 1.2.1.16, 1.2.1.79). Catalysed by succinate-semialdehyde dehydrogenase / glutarate-semialdehyde dehydrogenase: gabD.
Nicotinate D-ribonucleotide <=> Nicotinate. Nicotinate D-ribonucleotide + Diphosphate + ADP + Orthophosphate <=> Nicotinate + 5-Phospho-alpha-D-ribose 1-diphosphate + ATP + H2O + H+ (R01724, EC 6.3.4.21). Catalysed by nicotinate phosphoribosyltransferase: AHTJS_00445.
Nicotinate D-ribonucleotide => Nicotinate D-ribonucleoside. Nicotinate D-ribonucleotide + H2O <=> Nicotinate D-ribonucleoside + Orthophosphate (R03346, EC 3.1.3.5). Catalysed by 5'-nucleotidase: AHTJS_03085; 5'/3'-nucleotidase: AHTJS_05580.
Deamino-NAD+ => Nicotinate D-ribonucleotide. Deamino-NAD+ + H2O <=> AMP + Nicotinate D-ribonucleotide (R03004, EC 3.6.1.22, 3.6.1.9). Catalysed by NAD+ diphosphatase: AHTJS_10750; nucleoside triphosphate diphosphatase: AHTJS_13220.
Nicotinamide => Nicotinate. Nicotinamide + H2O <=> Nicotinate + Ammonia (R01268, EC 3.5.1.19). Catalysed by nicotinamidase/pyrazinamidase: AHTJS_00320.
NAD+ => Nicotinamide D-ribonucleotide. NAD+ + H2O <=> AMP + Nicotinamide D-ribonucleotide (R00103, EC 3.6.1.22, 3.6.1.9). Catalysed by NAD+ diphosphatase: AHTJS_10750; nucleoside triphosphate diphosphatase: AHTJS_13220.
NAD+ => NADP+. ATP + NAD+ <=> ADP + NADP+ (R00104, EC 2.7.1.23). Catalysed by NAD+ kinase: AHTJS_09245.
NAD+ <=> NADP+. NADPH + NAD+ <=> NADP+ + NADH (R00112, EC 1.6.1.1). Catalysed by NAD(P) transhydrogenase: AHTJS_09575.
NAD+ <=> NADP+. NADPH + NAD+ + H+ <=> NADP+ + NADH + H+ (R13176, EC 7.1.1.1). Catalysed by proton-translocating NAD(P)+ transhydrogenase subunit alpha: AHTJS_13295, AHTJS_13300; proton-translocating NAD(P)+ transhydrogenase subunit beta: AHTJS_13290.
Nicotinamide D-ribonucleotide => Nicotinamide-beta-riboside. Nicotinamide D-ribonucleotide + H2O <=> Nicotinamide-beta-riboside + Orthophosphate (R02323, EC 3.1.3.5). Catalysed by 5'-nucleotidase: AHTJS_03085; 5'/3'-nucleotidase: AHTJS_05580.
